Glycine biosynthesis in Arenibacter echinorum

Class: Amino-acid biosynthesis. Proteins placed by automatic annotation (unreviewed entries).

Sub-pathway: glycine from L-serine
Step 1 of 1: glycine hydroxymethyltransferase (EC 2.1.2.1). Genes: glyA (LV92_04188, A0A327QNE9)
  (6R)-5,10-methylene-5,6,7,8-tetrahydrofolate + glycine + H2O = (6S)-5,6,7,8-tetrahydrofolate + L-serine [RHEA:15481]
